L-alanine degradation via dehydrogenase pathway in Herbiconiux flava

Class: Amino-acid degradation. Proteins placed by automatic annotation (unreviewed entries).

Sub-pathway: NH(3) and pyruvate from L-alanine
Step 1 of 1: alanine dehydrogenase (EC 1.4.1.1). Genes: BJ984_001111 (A0A852SK92)
  L-alanine + NAD(+) + H2O = pyruvate + NH4(+) + NADH + H(+) [RHEA:18405]
